A KEGG organism pathway
Organism: Lemur catta (Ring-tailed lemur) (Eukaryotes > Animals > Mammals > Primates)
Genes are placed on KEGG's reference pathway by orthology. The organism may not use every step.

Interactions and regulation (reference wiring, genes placed by orthology):
- Key: -> activation, -| inhibition, => induced expression, =| repressed expression, --- binding, -+- dissociation, ..> indirect effect, -/- lost interaction, ... state change.
- 123639258 [CSNK1E] phosphorylates PER2
- PER2 -> the complex of 123639258 [CSNK1E] + PER2
- the complex of 123639258 [CSNK1E] + PER2 ... the complex of 123639258 [CSNK1E] + PER2
- the complex of 123639258 [CSNK1E] + PER2 ... the complex of 123639258 [CSNK1E] + PER2
- the complex of 123639258 [CSNK1E] + PER2 -| the complex of BMAL1 + CLOCK
- the complex of BMAL1 + CLOCK => PER2; HLF
- HLF => CLOCK; BMAL1
- the complex of LSM12 + ATXN2/ATXN2L -> PER2 (indirect effect)

Genes:
- CLOCK (123624845): circadian locomoter output cycles protein kaput isoform X1 [K02223; EC 2.3.1.48]
- BMAL1 (123642460): aryl hydrocarbon receptor nuclear translocator-like protein 1 isoform X1 [K02296]
- PER2 (123643221): period circadian protein homolog 2 isoform X1 [K02633]
- GSK3B (123630505): glycogen synthase kinase-3 beta isoform X1 [K03083; EC 2.7.11.26]
- 123639258: casein kinase I isoform X1 [K08960; EC 2.7.11.1]
- HLF (123620226): hepatic leukemia factor isoform X1 [K09057]
- ATXN2 (123626048): ataxin-2 isoform X1 [K23625]
- ATXN2L (123632527): ataxin-2-like protein isoform X1 [K23625]
- LSM12 (123621016): protein LSM12 [K23643]

Name of this pathway: Circadian rhythm - fly - Lemur catta (Ring-tailed lemur)
KEGG pathway lcat04711
Class: Organismal Systems > Environmental adaptation
